Organism: Panicum hallii ("FIL2")

Inferred computationally, by protein orthology, from the curated rice pathway; names of forms and residue numbers follow that pathway's proteins.

Steps:

Step 1: (+)-abscisic acid 8'-hydroxylase
Equation: ABA + NADPH + H+ + O2 → 8'-hydroxyabscisate + NADP+ + H2O
Takes place in: cytosol
Enzyme or catalyst: (+)-abscisic acid 8'-hydroxylase, (+)-abscisic acid 8'-hydroxylase activity (EC 1.14.14.137)
Where:
  ABA = (+)-abscisate
  (+)-abscisic acid 8'-hydroxylase = any of GQ55_1G355400, GQ55_2G279300

Genes (2): GQ55_1G355400, GQ55_2G279300

Name of the pathway: Phaseic acid biosynthesis
Plant Reactome R-PHA-1119609; GO: phaseic acid biosynthetic process (GO:0010379)

Parent pathway: Secondary metabolism